L-methionine biosynthesis via de novo pathway in Trueperella bialowiezensis

Class: Amino-acid biosynthesis. Proteins placed by automatic annotation (unreviewed entries).

Sub-pathway: L-homoserine from L-aspartate
Step 1 of 3: aspartate kinase (EC 2.7.2.4). Genes: lysC (NCTC13354_00818, A0A448PDX8)
  L-aspartate + ATP = 4-phospho-L-aspartate + ADP [RHEA:23776]
Step 2 of 3: aspartate-semialdehyde dehydrogenase (EC 1.2.1.11). Genes: asd (NCTC13354_00817, A0A3S4VT34)
  L-aspartate 4-semialdehyde + phosphate + NADP(+) = 4-phospho-L-aspartate + NADPH + H(+) [RHEA:24284]
Step 3 of 3: homoserine dehydrogenase (EC 1.1.1.3). Genes: hom (NCTC13354_01473, A0A3S4UZQ6)
  L-homoserine + NAD(+) = L-aspartate 4-semialdehyde + NADH + H(+) [RHEA:15757]
  L-homoserine + NADP(+) = L-aspartate 4-semialdehyde + NADPH + H(+) [RHEA:15761]

Sub-pathway: O-acetyl-L-homoserine from L-homoserine
Step 1 of 1: homoserine O-acetyltransferase (EC 2.3.1.31). Genes: metX (NCTC13354_01366, A0A448PFC2)
  L-homoserine + acetyl-CoA = O-acetyl-L-homoserine + CoA [RHEA:13701]

Not placed at a step:
Other members. Genes: metE (NCTC13354_01504, A0A3S4VGV5)
